One subsystem of Hypericibacter-adhaerens (paromita98/RECONSTRUCTION-OF-GENOME-SCALE-METABOLIC-MODEL), a genome-scale metabolic model of Hypericibacter adhaerens: 14 reactions and 15 genes.

1. ubiquinol---cytochrome-c reductase, EC 7.1.1.8, 1.10.2.2
   2 Cytochrome c3+ [extracellular space] + Ubiquinol-8 [extracellular space] => 2 H+ [cytosol] + 2 Cytochrome c2+ [extracellular space] + Ubiquinone-8 [extracellular space]
   Genes: NZ_CP042582_1_1038183_1039370

2. Ferrocytochrome-c:oxygen oxidoreductase, EC 1.9.3.1
   4 H+ + O2 + 4 Cytochrome c2+ => 2 H2O + 4 Cytochrome c3+  (cytosol)
   Genes: (NZ_CP042582_1_751899_753356 or NZ_CP042582_1_861185_862786) and (NZ_CP042582_1_753386_754063 or NZ_CP042582_1_860386_861090) and NZ_CP042582_1_864673_865464

3. Ubiquinol:ferricytochrome-c oxidoreductase, EC 7.1.1.8, 1.10.2.2
   2 Cytochrome c3+ + QH2 => 2 H+ + 2 Cytochrome c2+ + Q  (cytosol)
   Genes: NZ_CP042582_1_1038183_1039370

4. cytochrome-c reductase (menaquinol 7: 3 protons), EC 7.1.1.8, 1.10.2.2
   H+ [cytosol] + 2 Cytochrome c3+ [cytosol] + mql7 [cytosol] <=> 2 Cytochrome c2+ [cytosol] + 3 H+ [extracellular space] + Menaquinone 7 [cytosol]
   Genes: NZ_CP042582_1_1038183_1039370

5. quinone reductase, EC 1.6.5.2
   H+ + NADH + Menaquinone 7 => NAD + mql7  (cytosol)
   Genes: NZ_CP042582_1_1021902_1021303

6. NADH:ubiquinone oxidoreductase, EC 1.6.5.9
   H+ + NADH + Q => NAD + QH2  (cytosol)
   Genes: (NZ_CP042582_1_209980_208742 or NZ_CP042582_1_2616439_2615303) and NZ_CP042582_1_2608149_2606884 and NZ_CP042582_1_2610258_2608333 and NZ_CP042582_1_2612794_2611769 and NZ_CP042582_1_2618575_2617184

7. cytochrome-c reductase (ubiquinol8: 4 protons translocated), EC 7.1.1.8, 1.10.2.2
   2 Cytochrome c3+ [cytosol] + Ubiquinol-8 [cytosol] => 2 Cytochrome c2+ [cytosol] + 2 H+ [extracellular space] + Ubiquinone-8 [cytosol]
   Genes: NZ_CP042582_1_1038183_1039370

8. fumarate reductase, EC 1.3.5.1
   Fumarate + Menaquinol 8 => Succinate + Menaquinone 8  (cytosol)
   Genes: NZ_CP042582_1_5242369_5241689 or NZ_CP042582_1_5247734_5245953

9. fumarate reductase complex (i.e. FRD, involved in anaerobic respiration, repressed in aerobic respiration), EC 1.3.5.1
   Succinate + Ubiquinone-8 => Fumarate + Ubiquinol-8  (cytosol)
   Genes: NZ_CP042582_1_5242369_5241689 or NZ_CP042582_1_5247734_5245953

10. fumarate reductase, EC 1.3.5.1
   Fumarate + 2-Demethylmenaquinol 8 => Succinate + 2-Demethylmenaquinone 8  (cytosol)
   Genes: NZ_CP042582_1_5242369_5241689 or NZ_CP042582_1_5247734_5245953

11. Succinic dehydrogenase, EC 1.3.5.1
   Succinate + Ubiquinone-6 => Fumarate + Ubiquinol-6  (cytosol)
   Genes: NZ_CP042582_1_5242369_5241689 or NZ_CP042582_1_5247734_5245953

12. succinate dehydrogenase (menaquinol 7:0 proton), EC 1.3.5.1
   Fumarate [cytosol] + mql7 [extracellular space] <=> Succinate [cytosol] + Menaquinone 7 [extracellular space]
   Genes: NZ_CP042582_1_5242369_5241689 or NZ_CP042582_1_5247734_5245953

13. succinate dehydrogenase (methylmenaquinol 7: 0proton), EC 1.3.5.1
   Fumarate [cytosol] + methymenaquinol 7 [extracellular space] => Succinate [cytosol] + methylmenaquinone 7 [extracellular space]
   Genes: NZ_CP042582_1_5242369_5241689 or NZ_CP042582_1_5247734_5245953

14. quinone reductase, EC 1.6.5.2
   H+ + NADH + 2-Demethylmenaquinone 8 => NAD + 2-Demethylmenaquinol 8  (cytosol)
   Genes: NZ_CP042582_1_1021902_1021303

Subsystem: aerobic respiration I (cytochrome c)